Isoleucine Biosynthesis (SMP0399634, PW410641)

Organism: Providencia rustigianii DSM 4541
Category: Metabolite Pathway / Metabolic
Propagated by homology from SMP0000838

Summary
Isoleucine biosynthesis begins with L-threonine from the threonine biosynthesis pathway. L-threonine interacts with threonine dehydratase biosynthetic releasing water, a hydrogen ion and (2Z)-2-aminobut-2-enoate. The latter is isomerized into a 2-iminobutanoate which interacts with water and a hydrogen ion spontaneously, resulting in the release of ammonium and 2-ketobutyric acid. 2-ketobutyric acid reacts with pyruvic acid and hydrogen ions through an acetohydroxybutanoate synthase / acetolactate synthase 2 resulting in carbon dioxide and (S)-2-Aceto-2-hydroxybutanoic acid. (S)-2-Aceto-2-hydroxybutanoic acid is reduced by an NADPH driven acetohydroxy acid isomeroreductase releasing NADP and acetohydroxy acid isomeroreductase. The latter compound is dehydrated by a dihydroxy acid dehydratase resulting in 3-methyl-2-oxovaleric acid. This compound reacts in a reversible reaction with L-glutamic acid through a Branched-chain-amino-acid aminotransferase resulting in oxoglutaric acid and L-isoleucine. L-isoleucine can also be transported into the cytoplasm through two different methods: a branched chain amino acid ABC transporter or a branched chain amino acid transporter BrnQy.

Compounds and other labels in the diagram
 (2Z)-2-aminobut-2-enoate; (R) 2,3-Dihydroxy-3-methylvalerate; (S)-2-Aceto-2-hydroxybutanoic acid; 2-iminobutanoate; 2-Keto-3-methyl-valerate; 2-Ketobutyric acid; 3-Methyl-2-oxovaleric acid; Amino acid; Ammonium; FAD; L-Glutamic acid; L-Isoleucine; L-Threonine; NADP; NADPH; Oxoglutaric acid; Phosphate; Protein; Pyruvic acid

Reactions among these elements
1.  (2Z)-2-aminobut-2-enoate => 2-iminobutanoate
2. 2-iminobutanoate + Water + Hydrogen Ion => Ammonium + 2-Ketobutyric acid
3. 3-Methyl-2-oxovaleric acid <=> 2-Keto-3-methyl-valerate